# Photosynthesis > photophosphorylation > linear electron flow > ferredoxin electron carrier activities > NADP-reduction-targeted ferredoxin (Fd)

Organism: Cucumis sativus L.
Source: MapMan bin assignment (PLAZA 5.0)

Genes assigned to this bin (4):
- CsaV3_1G014830
- CsaV3_3G019210
- CsaV3_3G019220
- CsaV3_6G004230

Identifier: 1.1.5.1.1
Parent bin: Photosynthesis > photophosphorylation > linear electron flow > ferredoxin electron carrier activities
